GDP-alpha-D-mannose biosynthesis in Chitinophaga polysaccharea

Class: Nucleotide-sugar biosynthesis. Proteins placed by automatic annotation (unreviewed entries).

Other members. Genes: FHW36_102290 (A0A561PWP5)
